Organism: Methylocapsa palsarum. Proteins placed by automatic annotation (unreviewed entries).

Sub-pathway: S-methyl-5-thio-alpha-D-ribose 1-phosphate from S-methyl-5'-thioadenosine (phosphorylase route)
Step 1 of 1: S-methyl-5'-thioadenosine phosphorylase (EC 2.4.2.28). Genes: mtnP (SAMN05444581_10647, A0A1I3YMK4)
  S-methyl-5'-thioadenosine + phosphate = 5-(methylsulfanyl)-alpha-D-ribose 1-phosphate + adenine [RHEA:11852]

Sub-pathway: L-methionine from S-methyl-5-thio-alpha-D-ribose 1-phosphate
Step 1 of 6: S-methyl-5-thioribose-1-phosphate isomerase (EC 5.3.1.23). Genes: mtnA (SAMN05444581_11556, A0A1I4BJX5)
  5-(methylsulfanyl)-alpha-D-ribose 1-phosphate = 5-(methylsulfanyl)-D-ribulose 1-phosphate [RHEA:19989]
  5-deoxy-alpha-D-ribose 1-phosphate = 5-deoxy-D-ribulose 1-phosphate [RHEA:61296]
Step 3 of 6: acireductone synthase (EC 3.1.3.77). Genes: mtnC (SAMN05444581_11147, A0A1I4ASA0)
  5-methylsulfanyl-2,3-dioxopentyl phosphate + H2O = 1,2-dihydroxy-5-(methylsulfanyl)pent-1-en-3-one + phosphate [RHEA:21700]

Pathway: L-methionine biosynthesis via salvage pathway (amino-acid biosynthesis) in Methylocapsa palsarum.
